A KEGG organism pathway
Organism: Desulfosarcina widdelii (Prokaryotes > Bacteria > Thermodesulfobacteriota > Desulfosarcina)
The steps and any description are KEGG's general ones. This genome's genes are matched to them by orthology.

## Genes
DSCW_41170: transporter [K12340]
DSCW_44690: multidrug transporter [K12340]
DSCW_49670: transporter [K12340]
DSCW_51210: transporter [K12340]
DSCW_61650: hypothetical protein [K12340]
DSCW_64180: hypothetical protein [K12340]
gspD (DSCW_02360): type II secretion system protein GspD [K02453]
gspC (DSCW_02370): general secretion pathway protein GspC [K02452]
DSCW_02460: phytochrome sensor protein [K02455]
gspG (DSCW_02450): type II secretion system protein GspG [K02456]
DSCW_02440: hypothetical protein [K02457]
DSCW_02430: hypothetical protein [K02458]
DSCW_02420: hypothetical protein [K02459]
xcpX (DSCW_02410): type II secretion system protein K [K02460]
DSCW_02400: hypothetical protein [K02461]
DSCW_02390: hypothetical protein [K02462]
gspE (DSCW_02350): type II secretion system protein GspE [K02454; EC 7.4.2.8]
DSCW_65640: secretion pathway ATPase [K02454; EC 7.4.2.8]
secD (DSCW_01550): protein translocase subunit SecD [K03072]
secF (DSCW_01540): protein-export membrane protein SecF [K03074]
DSCW_23220: hypothetical protein [K03073]
secG (DSCW_12730): preprotein translocase subunit SecG [K03075]
secY (DSCW_22910): protein translocase subunit SecY [K03076]
DSCW_01560: hypothetical protein [K03210]
yidC (DSCW_41870): membrane protein insertase YidC [K03217]
secA (DSCW_02140): protein translocase subunit SecA [K03070; EC 7.4.2.8]
ftsY (DSCW_03100): signal recognition particle receptor FtsY [K03110]
ffh (DSCW_62450): signal recognition particle protein [K03106; EC 3.6.5.4]
tatA (DSCW_35350): Sec-independent protein translocase protein TatA [K03116]
DSCW_41470: hypothetical protein [K03117]
tatC (DSCW_41460): Sec-independent protein translocase protein TatC [K03118]
DSCW_07180: hypothetical protein [K11904]
hcp1 (DSCW_07110): protein hcp1 [K11903]
tssM (DSCW_07050): type VI secretion system protein ImpL [K11891]
tssL (DSCW_07040): type VI secretion system protein ImpK [K11892]
DSCW_07150: ClpV1 family T6SS ATPase [K11907]

The pathway described above: Bacterial secretion system - Desulfosarcina widdelii
KEGG pathway dwd03070
Class: Environmental Information Processing > Membrane transport
